# beta-Lactam resistance - Paenarthrobacter ureafaciens
KEGG pathway pue01501
Organism: Paenarthrobacter ureafaciens (Prokaryotes > Bacteria > Actinomycetota > Paenarthrobacter)
The steps and any description are KEGG's general ones. This genome's genes are matched to them by orthology.
Class: Human Diseases > Drug resistance: antimicrobial

Interactions and regulation (reference wiring, genes placed by orthology):
  beta-Lactam antibiotics inhibits FV140_08425 [ftsI].
  beta-Lactam antibiotics indirectly activates FV140_15375 [oppA] group (FV140_15375 [oppA], FV140_15370 [oppB], FV140_15365 [oppC], FV140_15360 [oppF]).
  beta-Lactam antibiotics activates FV140_08670 [blaR1].
  FV140_08670 [blaR1] inhibits FV140_08675 [blaI].
  FV140_15375 [oppA] group indirectly activates FV140_02785 [nagZ]/FV140_15065 [nagZ].
  FV140_02785 [nagZ]/FV140_15065 [nagZ] indirectly inhibits FV140_08675 [blaI].

Genes:
  FV140_02785: glycosyl hydrolase [K01207; EC 3.2.1.52]
  FV140_15065: glycoside hydrolase family 3 protein [K01207; EC 3.2.1.52]
  FV140_15375: ABC transporter substrate-binding protein [K15580]
  FV140_15370: ABC transporter permease [K15581]
  FV140_15365: ABC transporter permease [K15582]
  FV140_15360: ABC transporter ATP-binding protein [K10823]
  FV140_08670: M56 family metallopeptidase [K02172]
  FV140_08675: BlaI/MecI/CopY family transcriptional regulator [K02171]
  FV140_08425: penicillin-binding protein 2 [K03587; EC 3.4.16.4]
